Upstream protein: PIK3R4
Organism: Homo sapiens
Modification: phosphorylation
Evidence: text mining, prediction, high-throughput screens or automatic expansion of pathway diagrams; not curated as such by hand; the effect may be indirect
Protein name: Phosphoinositide 3-kinase regulatory subunit 4

Proteins and sites reported downstream:
PIK3C3: Ser249 [REACH; PMID 34121209]
PRKCD: Thr218 [PhosphoNetworks]; Ser304 [PhosphoNetworks]; Thr511 [PhosphoNetworks]